[NiFe] hydrogenase maturation in Streptomyces palmae

Class: Protein modification. Proteins placed by automatic annotation (unreviewed entries).

Member. Genes: hypF (E4099_01660, A0A4Z0HF92)
  C-terminal L-cysteinyl-[HypE protein] + carbamoyl phosphate + ATP + H2O = C-terminal S-carboxamide-L-cysteinyl-[HypE protein] + AMP + phosphate + diphosphate + H(+) [RHEA:55636]
